Pimeloyl-CoA biosynthesis in Megamonas hypermegale

Class: Metabolic intermediate metabolism. Proteins placed by automatic annotation (unreviewed entries).

Sub-pathway: pimeloyl-CoA from pimelate
Step 1 of 1: 6-carboxyhexanoate--CoA ligase (EC 6.2.1.14). Genes: bioW (SAMEA4364220_00362, A0A239TC19)
  heptanedioate + ATP + CoA = 6-carboxyhexanoyl-CoA + AMP + diphosphate [RHEA:14781]
